DCP1A: predicted functional interactions
Reactome functional interaction network. Organism: Homo sapiens.

- DCP1A has a predicted functional interaction (classifier score) with LSM14A (0.89), LSM14B (0.90), PNRC1 (0.88).